Urea cycle in Bradyrhizobium archetypum

Class: Nitrogen metabolism. Proteins placed by automatic annotation (unreviewed entries).

Sub-pathway: L-ornithine and urea from L-arginine
Step 1 of 1: arginase (EC 3.5.3.1). Genes: rocF (HCN50_10005, A0A7Y4M1P2)
  L-arginine + H2O = urea + L-ornithine [RHEA:20569]
